Organism: Ananas comosus
Source: MapMan bin assignment (PLAZA 5.0)

Genes assigned to this bin (4):
Aco005025 Aco023748 LOC109708713 LOC109719982

MapMan bin: Cell cycle organisation > cytokinesis > endoplasmic reticulum (ER) reorganisation > ER body formation factor (NAIP)
Identifier: 13.4.5.4
Parent bin: Cell cycle organisation > cytokinesis > endoplasmic reticulum (ER) reorganisation
